One subsystem of AGORA2 Exiguobacterium marinum ERR2221224, a genome-scale metabolic model of Exiguobacterium marinum ERR2221224, version 2.01: 10 reactions and 8 genes.

reaction | equation | compartment | EC | gene rule | PMID
acyl-carrier protein synthase | apoprotein + CoA => acyl carrier protein + H+ + adenosine 3,5-bismonophosphate(4-) | cytosol | 2.7.8.7 | ERR2221224.contigs.RAST.CDS.115 | -
3-methyl-2-oxobutanoate hydroxymethyltransferase | 3-methyl-2-oxobutanoate + H2O + 5,10-Methylenetetrahydrofolate => 2-Dehydropantoate + 5,6,7,8-Tetrahydrofolate | cytosol | 2.1.2.11 | ERR2221224.contigs.RAST.CDS.1905 | -
2 dehydropantoate 2 reductase | 2-Dehydropantoate + H+ + NADPH <=> NADP+ + (R)-Pantoate | cytosol | 1.1.1.169 | ERR2221224.contigs.RAST.CDS.1334 | -
pantothenate synthase | beta-alanine + ATP + (R)-Pantoate => AMP + H+ + (R)-Pantothenate + Diphosphate | cytosol | 6.3.2.1 | ERR2221224.contigs.RAST.CDS.1904 | -
Pantothenate Kinase | ATP + (R)-Pantothenate => D-4-Phosphopantothenate + ADP + H+ | cytosol | 2.7.1.33 | ERR2221224.contigs.RAST.CDS.660 | -
Phosphopantothenate-Cysteine Ligase | D-4-Phosphopantothenate + ATP + L-cysteine => N-((R)-4-Phosphopantothenoyl)-L-cysteine + AMP + H+ + Diphosphate | cytosol | 6.3.2.-, 6.3.2.5 | ERR2221224.contigs.RAST.CDS.1124 | -
Phosphopantothenoylcysteine Decarboxylase | N-((R)-4-Phosphopantothenoyl)-L-cysteine + H+ => CO2 + Pantetheine 4-phosphate | cytosol | 4.1.1.36 | ERR2221224.contigs.RAST.CDS.1124 and ERR2221224.contigs.RAST.CDS.1124 | -
Phosphopantetheine Adenylyltransferase (Ec 2.7.7.3) | ATP + H+ + Pantetheine 4-phosphate => Dephospho-CoA + Diphosphate | cytosol | - | ERR2221224.contigs.RAST.CDS.1329 | -
Dephospho Coenzyme A Kinase | ATP + Dephospho-CoA => ADP + CoA + H+ | cytosol | 2.7.1.24 | ERR2221224.contigs.RAST.CDS.2901 | -
(R)-4-Phosphopantothenate:L-Cysteine Ligase Ec:6.3.2.5 | D-4-Phosphopantothenate + CTP + L-cysteine => N-((R)-4-Phosphopantothenoyl)-L-cysteine + CMP + H+ + Diphosphate | cytosol | 6.3.2.5 | ERR2221224.contigs.RAST.CDS.1124 | -

Genes: ERR2221224.contigs.RAST.CDS.115, ERR2221224.contigs.RAST.CDS.2901, ERR2221224.contigs.RAST.CDS.1334, ERR2221224.contigs.RAST.CDS.1905, ERR2221224.contigs.RAST.CDS.1904, ERR2221224.contigs.RAST.CDS.660, ERR2221224.contigs.RAST.CDS.1124, ERR2221224.contigs.RAST.CDS.1329

Subsystem: CoA synthesis